ecModel (Yeast-Species-GEMs, ec_Kluyveromyces_marxianus_GEM): Synthesis and degradation of ketone bodies
Organism: Kluyveromyces marxianus
6 reactions and 2 genes.

1. acetyl-CoA C-acetyltransferase, EC 2.3.1.9
   2 acetyl-CoA -> acetoacetyl-CoA + coenzyme A  (cytoplasm)
   Genes: ERG10

2. acetyl-CoA C-acetyltransferase (reversible), EC 2.3.1.9
   acetoacetyl-CoA + coenzyme A -> 2 acetyl-CoA  (cytoplasm)
   Genes: ERG10

3. hydroxymethylglutaryl CoA synthase (No1)
   acetoacetyl-CoA + acetyl-CoA + H2O + 0.00066934 prot_W0TFZ8 -> 3-hydroxy-3-methylglutaryl-CoA + coenzyme A + H+  (cytoplasm)
   Genes: ERG13

4. acetyl-CoA C-acetyltransferase, EC 2.3.1.9
   2 acetyl-CoA -> acetoacetyl-CoA + coenzyme A  (mitochondrion)
   Genes: ERG10

5. acetyl-CoA C-acetyltransferase (reversible), EC 2.3.1.9
   acetoacetyl-CoA + coenzyme A -> 2 acetyl-CoA  (mitochondrion)
   Genes: ERG10

6. hydroxymethylglutaryl CoA synthase (No1)
   acetoacetyl-CoA [mitochondrion] + acetyl-CoA [mitochondrion] + H2O [mitochondrion] + 0.00066934 prot_W0TFZ8 [cytoplasm] -> 3-hydroxy-3-methylglutaryl-CoA [mitochondrion] + coenzyme A [mitochondrion] + H+ [mitochondrion]
   Genes: ERG13